Streptomycin biosynthesis in Aerococcus urinae (strain ACS-120-V-Col10a)
Subsystem of Path2Models BMID000000141559, a genome-scale metabolic model of Aerococcus urinae (strain ACS-120-V-Col10a). It holds 4 reactions and 7 genes.
The model assigns no subsystems; reactions are grouped by the KEGG pathway of their KEGG reaction, so a group may be only a fragment of its pathway. Arrows are two-way because the pipeline did not curate directions.

- H(+) + beta-D-glucose 6-phosphate(2-) + ADP ⇌ ATP + D-glucopyranose in the intracellular. ATP:D-glucose 6-phosphotransferase (EC 2.7.1.1, 2.7.1.2), encoded by HMPREF9243_1504.
- beta-D-glucose 6-phosphate(2-) ⇌ alpha-D-glucose 1-phosphate(2-) in the intracellular. alpha-D-Glucose 1-phosphate 1,6-phosphomutase (EC 5.4.2.2, 5.4.2.5), encoded by HMPREF9243_0351.
- beta-D-glucose 6-phosphate(2-) ⇌ 1D-myo-inositol 3-phosphate(2-) in the intracellular. 1D-myo-inositol-3-phosphate lyase (isomerizing) (EC 5.5.1.4), no gene assigned.
- H2O + 1D-myo-inositol 3-phosphate(2-) ⇌ myo-inositol + phosphate in the intracellular. 1D-myo-Inositol 3-phosphate phosphohydrolase (EC 3.1.3.25), encoded by HMPREF9243_0116 or HMPREF9243_1590 or MetaCyc_GI3R_114_MONOMER or MetaCyc_GI3R_988_MONOMER or MetaCyc_GI3R_1570_MONOMER.